Fatty acid synthesis in Aliicoccus persicus IBRC M10081
Subsystem of EMBL GEMs Aliicoccus persicus IBRC M10081, a genome-scale metabolic model of Aliicoccus persicus IBRC M10081. It holds 3 reactions and 2 genes.
The model file names no subsystems; reactions are grouped by the subsystem or pathway that their identifiers have in BiGG, VMH, KEGG or MetaCyc, so a group may be only a fragment of its pathway.

1. B-ketoacyl synthetase (octadecanoate), EC 2.3.1.41
   Acetyl-CoA + 23 H+ + 8 Malonyl-CoA + 16 NADPH => 8 CO2 + 9 CoA + 7 H2O + 16 NADP+ + Octadecanoate (n-C18:0)  (cytosol)
   Genes: WP_091475014.1 and WP_091475016.1

2. B-ketoacyl synthetase (n-C18:1)
   Acetyl-CoA + 22 H+ + 8 Malonyl-CoA + 15 NADPH => 8 CO2 + 9 CoA + 7 H2O + 15 NADP+ + Octadecenoate (n-C18:1)  (cytosol)
   Genes: WP_091475014.1 and WP_091475016.1

3. B-ketoacyl synthetase (n-C16:1)
   Acetyl-CoA + 19 H+ + 7 Malonyl-CoA + 13 NADPH => 7 CO2 + 8 CoA + 6 H2O + Hexadecenoate (n-C16:1) + 13 NADP+  (cytosol)
   Genes: WP_091475014.1 and WP_091475016.1

Genes: WP_091475014.1, WP_091475016.1